MapMan bin: Protein biosynthesis > ribosome biogenesis > small ribosomal subunit (SSU) > SSU processome > pre-40S ribosomal subunit nuclear assembly > UtpC module > assembly factor (RRP7)
Species: Populus trichocarpa
Database: MapMan bin assignment (PLAZA 5.0)
Identifier: 17.1.3.2.1.4.2
Parent bin: Protein biosynthesis > ribosome biogenesis > small ribosomal subunit (SSU) > SSU processome > pre-40S ribosomal subunit nuclear assembly > UtpC module

Genes assigned to this bin (2):
- LOC18107432 (uncharacterized LOC18107432)
- LOC7468378 (uncharacterized LOC7468378)
